Organism: Parabacteroides goldsteinii dnLKV18. Proteins placed by automatic annotation (unreviewed entries).

Sub-pathway: pyridoxine 5'-phosphate from D-erythrose 4-phosphate
Step 2 of 5: 4-phosphoerythronate dehydrogenase (EC 1.1.1.290). Genes: pdxB (C803_03502, S0GPW1)
  4-phospho-D-erythronate + NAD(+) = (R)-3-hydroxy-2-oxo-4-phosphooxybutanoate + NADH + H(+) [RHEA:18829]
Step 3 of 5: phosphoserine transaminase (EC 2.6.1.52). Genes: serC (C803_02027, S0GSU4)
  O-phospho-L-serine + 2-oxoglutarate = 3-phosphooxypyruvate + L-glutamate [RHEA:14329]
  4-(phosphooxy)-L-threonine + 2-oxoglutarate = (R)-3-hydroxy-2-oxo-4-phosphooxybutanoate + L-glutamate [RHEA:16573]
Step 5 of 5: pyridoxine 5'-phosphate synthase (EC 2.6.99.2). Genes: pdxJ (C803_02114, S0GTH9)
  3-amino-2-oxopropyl phosphate + 1-deoxy-D-xylulose 5-phosphate = pyridoxine 5'-phosphate + phosphate + 2 H2O + H(+) [RHEA:15265]

Pathway: pyridoxine 5'-phosphate biosynthesis (cofactor biosynthesis) in Parabacteroides goldsteinii dnLKV18.
